A KEGG organism pathway
Organism: Granulicella tundricola (Prokaryotes > Bacteria > Acidobacteriota > Granulicella)
Derived from the reference map by orthology, which does not show that the pathway is active here.

Reaction sequence 1
Step 1: Uracil <=> 5,6-Dihydrouracil. 5,6-Dihydrouracil + NAD+ <=> Uracil + NADH + H+ (R00977, EC 1.3.1.1). Catalysed by dihydropyrimidine dehydrogenase (NAD+) subunit PreT: AciX9_0264; dihydropyrimidine dehydrogenase (NAD+) subunit PreA: AciX9_0263.
Step 2: 5,6-Dihydrouracil <=> 3-Ureidopropionate. 5,6-Dihydrouracil + H2O <=> 3-Ureidopropionate (R02269, EC 3.5.2.2). Catalysed by dihydropyrimidinase: AciX9_0260.
Step 3: 3-Ureidopropionate <=> beta-Alanine. 3-Ureidopropionate + H2O <=> beta-Alanine + CO2 + Ammonia (R00905, EC 3.5.1.6). Catalysed by beta-ureidopropionase / N-carbamoyl-L-amino-acid hydrolase: AciX9_0266.
Step 4: New starting compound: Thymine => (R)-5,6-Dihydrothymine. (R)-5,6-Dihydrothymine + NAD+ <=> Thymine + NADH + H+ (R11026, EC 1.3.1.1). Catalysed by dihydropyrimidine dehydrogenase (NAD+) subunit PreT: AciX9_0264; dihydropyrimidine dehydrogenase (NAD+) subunit PreA: AciX9_0263.
Step 5: (R)-5,6-Dihydrothymine => (R)-3-Ureidoisobutyrate. (R)-5,6-Dihydrothymine + H2O <=> (R)-3-Ureidoisobutyrate (R03055, EC 3.5.2.2). Catalysed by dihydropyrimidinase: AciX9_0260.
Step 6: (R)-3-Ureidoisobutyrate => (R)-3-Amino-2-methylpropanoate. (R)-3-Ureidoisobutyrate + H2O <=> (R)-3-Amino-2-methylpropanoate + CO2 + Ammonia (R04666, EC 3.5.1.6). Catalysed by beta-ureidopropionase / N-carbamoyl-L-amino-acid hydrolase: AciX9_0266.

Further reactions
  3-Oxopropanoate => Acetyl-CoA. 3-Oxopropanoate + CoA + NAD+ <=> Acetyl-CoA + CO2 + NADH + H+ (R00705, EC 1.2.1.18, 1.2.1.27). Catalysed by malonate-semialdehyde dehydrogenase (acetylating) / methylmalonate-semialdehyde dehydrogenase: AciX9_0254.
  3-Oxopropanoate => Acetyl-CoA. 3-Oxopropanoate + CoA + NADP+ <=> Acetyl-CoA + CO2 + NADPH + H+ (R00706, EC 1.2.1.18). Catalysed by malonate-semialdehyde dehydrogenase (acetylating) / methylmalonate-semialdehyde dehydrogenase: AciX9_0254.
  beta-Alanine <=> 3-Oxopropanoate. beta-Alanine + 2-Oxoglutarate <=> 3-Oxopropanoate + L-Glutamate (R00908, EC 2.6.1.55). Catalysed by taurine---2-oxoglutarate transaminase: AciX9_0258.
  beta-Alanine => Pantothenate. ATP + (R)-Pantoate + beta-Alanine <=> AMP + Diphosphate + Pantothenate (R02473, EC 6.3.2.1). Catalysed by pantoate--beta-alanine ligase: AciX9_0164.

The pathway described above: beta-Alanine metabolism - Granulicella tundricola
KEGG pathway acm00410
Class: Metabolism > Metabolism of other amino acids

Modules complete in this genome
  Pyrimidine degradation, uracil => beta-alanine, thymine => 3-aminoisobutanoate (M00046)
